A KEGG organism pathway
Organism: Nakamurella sp. PAMC28650 (Prokaryotes > Bacteria > Actinomycetota > Nakamurella)
The steps and any description are KEGG's general ones. This genome's genes are matched to them by orthology.

[Reactions]
- Daidzin => Daidzein. Daidzin + H2O <=> Daidzein + beta-D-Glucose (R13051, EC 3.2.1.21). Catalysed by beta-glucosidase: H7F38_04080, H7F38_04775, H7F38_12150; beta-glucosidase: H7F38_00200, H7F38_02790.
- Genistin => Genistein. Genistin + H2O <=> Genistein + beta-D-Glucose (R13052, EC 3.2.1.21). Catalysed by beta-glucosidase: H7F38_04080, H7F38_04775, H7F38_12150; beta-glucosidase: H7F38_00200, H7F38_02790.
- Isoquercitrin => Quercetin. Isoquercitrin + H2O <=> Quercetin + beta-D-Glucose (R13065, EC 3.2.1.21). Catalysed by beta-glucosidase: H7F38_04080, H7F38_04775, H7F38_12150; beta-glucosidase: H7F38_00200, H7F38_02790.
- Naringenin 7-O-beta-D-glucoside => Naringenin. Naringenin 7-O-beta-D-glucoside + H2O <=> Naringenin + beta-D-Glucose (R13081, EC 3.2.1.21). Catalysed by beta-glucosidase: H7F38_04080, H7F38_04775, H7F38_12150; beta-glucosidase: H7F38_00200, H7F38_02790.

Name of this pathway: Degradation of flavonoids - Nakamurella sp. PAMC28650
KEGG pathway naka00946
Class: Metabolism > Biosynthesis of other secondary metabolites
